# Multi-process regulation > Rop-GTPase regulatory system > GTPase interactive protein kinase (NCRK)

Organism: Miscanthus sinensis
Source: MapMan bin assignment (PLAZA 5.0)

Genes assigned to this bin (2):
- Misin07G009100
- Misin08G004900

Identifier: 27.4.6
Parent bin: Multi-process regulation > Rop-GTPase regulatory system
